Isopentenyl diphosphate biosynthesis via DXP pathway in Dokdonella immobilis

Class: Isoprenoid biosynthesis. Proteins placed by automatic annotation (unreviewed entries).

Sub-pathway: isopentenyl diphosphate from 1-deoxy-D-xylulose 5-phosphate
Step 1 of 6: 1-deoxy-D-xylulose-5-phosphate reductoisomerase (EC 1.1.1.267). Genes: dxr (SAMN05216289_12524, A0A1I4ZEQ6)
  2-C-methyl-D-erythritol 4-phosphate + NADP(+) = 1-deoxy-D-xylulose 5-phosphate + NADPH + H(+) [RHEA:13717]
Step 2 of 6: 2-C-methyl-D-erythritol 4-phosphate cytidylyltransferase (EC 2.7.7.60). Genes: ispD (SAMN05216289_101126, A0A1I4V5J8)
  2-C-methyl-D-erythritol 4-phosphate + CTP + H(+) = 4-CDP-2-C-methyl-D-erythritol + diphosphate [RHEA:13429]
Step 3 of 6: 4-(cytidine 5'-diphospho)-2-C-methyl-D-erythritol kinase (EC 2.7.1.148). Genes: ispE (SAMN05216289_11712, A0A1I4YET9)
  4-CDP-2-C-methyl-D-erythritol + ATP = 4-CDP-2-C-methyl-D-erythritol 2-phosphate + ADP + H(+) [RHEA:18437]
Step 4 of 6: 2-C-methyl-D-erythritol 2,4-cyclodiphosphate synthase (EC 4.6.1.12). Genes: ispF (SAMN05216289_101125, A0A1I4V5I3)
  4-CDP-2-C-methyl-D-erythritol 2-phosphate = 2-C-methyl-D-erythritol 2,4-cyclic diphosphate + CMP [RHEA:23864]
Step 5 of 6: (E)-4-hydroxy-3-methylbut-2-enyl-diphosphate synthase (flavodoxin) (EC 1.17.7.3). Genes: ispG (SAMN05216289_10121, A0A1I4V1I4)
  (2E)-4-hydroxy-3-methylbut-2-enyl diphosphate + oxidized [flavodoxin] + H2O + 2 H(+) = 2-C-methyl-D-erythritol 2,4-cyclic diphosphate + reduced [flavodoxin] [RHEA:43604]
Step 6 of 6: 4-hydroxy-3-methylbut-2-enyl diphosphate reductase (EC 1.17.7.4). Genes: ispH (SAMN05216289_107119, A0A1I4X545)
  isopentenyl diphosphate + 2 oxidized [2Fe-2S]-[ferredoxin] + H2O = (2E)-4-hydroxy-3-methylbut-2-enyl diphosphate + 2 reduced [2Fe-2S]-[ferredoxin] + 2 H(+) [RHEA:24488]
  dimethylallyl diphosphate + 2 oxidized [2Fe-2S]-[ferredoxin] + H2O = (2E)-4-hydroxy-3-methylbut-2-enyl diphosphate + 2 reduced [2Fe-2S]-[ferredoxin] + 2 H(+) [RHEA:24825]
